A KEGG organism pathway
Organism: Pangasianodon hypophthalmus (striped catfish) (Eukaryotes > Animals > Fishes > Siluriformes)
The steps and any description are KEGG's general ones. This genome's genes are matched to them by orthology.

## Reactions
- 3-Methyl-2-oxobutanoic acid => L-Valine. L-Valine + 2-Oxoglutarate <=> 3-Methyl-2-oxobutanoic acid + L-Glutamate (R01214, EC 2.6.1.42). Catalysed by branched-chain amino acid aminotransferase: bcat1 (113532239).
- (S)-3-Methyl-2-oxopentanoic acid => L-Isoleucine. L-Isoleucine + 2-Oxoglutarate <=> (S)-3-Methyl-2-oxopentanoic acid + L-Glutamate (R02199, EC 2.6.1.42). Catalysed by branched-chain amino acid aminotransferase: bcat1.
- L-Threonine => 2-Oxobutanoate. L-Threonine <=> 2-Oxobutanoate + Ammonia (R00996, EC 4.3.1.19). Catalysed by threonine dehydratase: 113544275; L-serine/L-threonine ammonia-lyase: sds (113542475), sdsl (113533750).
- L-Leucine <=> 4-Methyl-2-oxopentanoate. L-Leucine + 2-Oxoglutarate <=> 4-Methyl-2-oxopentanoate + L-Glutamate (R01090, EC 2.6.1.42). Catalysed by branched-chain amino acid aminotransferase: bcat1.

## Compounds on the reference map, across all species
Pyruvate; Acetyl-CoA; 2-Oxobutanoate; L-Leucine; 3-Methyl-2-oxobutanoic acid; L-Valine; L-Threonine; 4-Methyl-2-oxopentanoate; L-Isoleucine; (S)-3-Methyl-2-oxopentanoic acid; 2-Methylmaleate; alpha-Isopropylmalate; (R)-2-Methylmalate; 2-Isopropylmaleate; 3-Hydroxy-3-methyl-2-oxobutanoic acid; (2S)-2-Isopropyl-3-oxosuccinate; (R)-2,3-Dihydroxy-3-methylbutanoate; (2R,3S)-3-Isopropylmalate; (S)-2-Aceto-2-hydroxybutanoate; (R)-2,3-Dihydroxy-3-methylpentanoate; (S)-2-Acetolactate; D-erythro-3-Methylmalate; (R)-3-Hydroxy-3-methyl-2-oxopentanoate

This pathway is Valine, leucine and isoleucine biosynthesis - Pangasianodon hypophthalmus (striped catfish).
KEGG pathway phyp00290
Class: Metabolism > Amino acid metabolism

## Related pathways
- Glycine, serine and threonine metabolism; Valine, leucine and isoleucine degradation; Pyruvate metabolism
